Organism: Pseudaminobacter soli (ex Li et al. 2025). Proteins placed by automatic annotation (unreviewed entries).

Sub-pathway: alpha-ribazole from 5,6-dimethylbenzimidazole
Step 1 of 2: nicotinate-nucleotide--dimethylbenzimidazole phosphoribosyltransferase (EC 2.4.2.21). Genes: C7I85_15365 (A0A2P7SBJ5), cobT (C7I85_01115, A0A2P7SMS0)
  5,6-dimethylbenzimidazole + nicotinate beta-D-ribonucleotide = alpha-ribazole 5'-phosphate + nicotinate + H(+) [RHEA:11196]

Pathway: alpha-ribazole biosynthesis (nucleoside biosynthesis) in Pseudaminobacter soli (ex Li et al. 2025).
